Isopentenyl diphosphate biosynthesis via DXP pathway in Rhodobacter ferrooxidans

Class: Isoprenoid biosynthesis. Proteins placed by automatic annotation (unreviewed entries).

Sub-pathway: isopentenyl diphosphate from 1-deoxy-D-xylulose 5-phosphate
Step 1 of 6: 1-deoxy-D-xylulose-5-phosphate reductoisomerase (EC 1.1.1.267). Genes: dxr (Rsw2DRAFT_1865, C8S1D7)
  2-C-methyl-D-erythritol 4-phosphate + NADP(+) = 1-deoxy-D-xylulose 5-phosphate + NADPH + H(+) [RHEA:13717]
Step 3 of 6: 4-(cytidine 5'-diphospho)-2-C-methyl-D-erythritol kinase (EC 2.7.1.148). Genes: ispE (Rsw2DRAFT_2225, C8S2E7)
  4-CDP-2-C-methyl-D-erythritol + ATP = 4-CDP-2-C-methyl-D-erythritol 2-phosphate + ADP + H(+) [RHEA:18437]
Step 4 of 6: 2-C-methyl-D-erythritol 2,4-cyclodiphosphate synthase (EC 4.6.1.12); 2-C-methyl-D-erythritol 4-phosphate cytidylyltransferase (EC 2.7.7.60). Genes: ispDF (Rsw2DRAFT_1048, C8RZ20)
  4-CDP-2-C-methyl-D-erythritol 2-phosphate = 2-C-methyl-D-erythritol 2,4-cyclic diphosphate + CMP [RHEA:23864]
  2-C-methyl-D-erythritol 4-phosphate + CTP + H(+) = 4-CDP-2-C-methyl-D-erythritol + diphosphate [RHEA:13429]
Step 5 of 6: (E)-4-hydroxy-3-methylbut-2-enyl-diphosphate synthase (flavodoxin) (EC 1.17.7.3). Genes: ispG (Rsw2DRAFT_1201, C8RZH3)
  (2E)-4-hydroxy-3-methylbut-2-enyl diphosphate + oxidized [flavodoxin] + H2O + 2 H(+) = 2-C-methyl-D-erythritol 2,4-cyclic diphosphate + reduced [flavodoxin] [RHEA:43604]
Step 6 of 6: 4-hydroxy-3-methylbut-2-enyl diphosphate reductase (EC 1.17.7.4). Genes: ispH (Rsw2DRAFT_0961, C8RYT3)
  isopentenyl diphosphate + 2 oxidized [2Fe-2S]-[ferredoxin] + H2O = (2E)-4-hydroxy-3-methylbut-2-enyl diphosphate + 2 reduced [2Fe-2S]-[ferredoxin] + 2 H(+) [RHEA:24488]
  dimethylallyl diphosphate + 2 oxidized [2Fe-2S]-[ferredoxin] + H2O = (2E)-4-hydroxy-3-methylbut-2-enyl diphosphate + 2 reduced [2Fe-2S]-[ferredoxin] + 2 H(+) [RHEA:24825]
